AGORA2 Porphyromonas asaccharolytica PR426713P I: Glycolysis/gluconeogenesis
Organism: Porphyromonas asaccharolytica PR426713P I
22 reactions and 27 genes.
Reactions are grouped by the subsystem they have in other AGORA2 strains.

1. Acetyl Coenzyme A Synthetase, EC 6.2.1.1
   Acetate + ATP + CoA → Acetyl-CoA + AMP + Diphosphate  (cytoplasm)

2. alcohol dehydrogenase (ethanol), EC 1.1.1.1, 1.1.1.71
   Ethanol + NAD+ ⇌ Acetaldehyde + H+ + NADH  (cytoplasm)
   Genes: HMPREF9294_RS08370 or HMPREF9294_RS08370

3. Enolase, EC 4.2.1.11
   D-Glycerate 2-phosphate ⇌ H2O + Phosphoenolpyruvate  (cytoplasm)
   Genes: 910312.3.786_3.peg

4. fructose-1-phosphatase
   D-Fructose 1-phosphate + H2O → D-Fructose + phosphate  (cytoplasm)
   Genes: HMPREF9294_RS06705 or WP_044244893.1

5. Hexokinase (D-Glucose:ATP), EC 2.7.1.1, 2.7.1.2
   ATP + D-glucose → ADP + D-Glucose 6-phosphate + H+  (cytoplasm)
   Genes: WP_004330778.1 or HMPREF9294_RS02585

6. alpha-D-Glucose 6-phosphate ketol-isomerase, EC 5.3.1.9
   D-Glucose 6-phosphate ⇌ beta-D-glucose 6-phosphate  (cytoplasm)
   Genes: WP_004331212.1 or HMPREF9294_RS04760

7. beta-D-Glucose 6-phosphate ketol-isomerase, EC 5.3.1.9
   beta-D-glucose 6-phosphate ⇌ D-Fructose 6-phosphate  (cytoplasm)
   Genes: HMPREF9294_RS04760 or WP_004331212.1

8. Phosphofructokinase, EC 2.7.1.11
   ATP + D-Fructose 6-phosphate → ADP + D-Fructose 1,6-bisphosphate + H+  (cytoplasm)
   Genes: 910312.3.684_22.peg

9. Fructose-Bisphosphate Aldolase, EC 4.1.2.13
   D-Fructose 1,6-bisphosphate ⇌ Dihydroxyacetone phosphate + Glyceraldehyde 3-phosphate  (cytoplasm)
   Genes: 910312.3.636_4.peg

10. Triose-Phosphate Isomerase, EC 5.3.1.1
   Dihydroxyacetone phosphate ⇌ Glyceraldehyde 3-phosphate  (cytoplasm)
   Genes: 910312.3.678_45.peg

11. Glyceraldehyde-3-Phosphate Dehydrogenase, EC 1.2.1.12, 1.2.1.59
   Glyceraldehyde 3-phosphate + NAD+ + phosphate ⇌ 3-Phospho-D-glyceroyl phosphate + H+ + NADH  (cytoplasm)
   Genes: 910312.3.1604_11.peg

12. Diphosphoglyceromutase, EC 5.4.2.4
   3-Phospho-D-glyceroyl phosphate ⇌ 2,3-bisphosphonato-D-glycerate(5-) + H+  (cytoplasm)
   Genes: HMPREF9294_RS01125

13. Phosphoglycerate Kinase, EC 2.7.2.3
   3-Phospho-D-glycerate + ATP ⇌ 3-Phospho-D-glyceroyl phosphate + ADP  (cytoplasm)
   Genes: 910312.3.301_30.peg

14. Fructose-Bisphosphatase, EC 3.1.3.11
   D-Fructose 1,6-bisphosphate + H2O → D-Fructose 6-phosphate + phosphate  (cytoplasm)
   Genes: 910312.3.772_9.peg

15. Glucose-6-Phosphate Isomerase, EC 5.3.1.9
   D-Glucose 6-phosphate ⇌ D-Fructose 6-phosphate  (cytoplasm)
   Genes: 910312.3.899_27.peg

16. Phosphoglucomutase, EC 5.4.2.2, 5.4.2.5, 5.4.2.8
   D-Glucose 1-phosphate ⇌ D-Glucose 6-phosphate  (cytoplasm)
   Genes: HMPREF9294_RS01575 or WP_004330581.1

17. ATPD-glucose 6-phosphotransferase, EC 2.7.1.1
   ATP + beta D-glucose → ADP + beta-D-glucose 6-phosphate + H+  (cytoplasm)
   Genes: WP_004330778.1 or HMPREF9294_RS02585

18. pyruvate dehydrogenase (dihydrolipoamide dehydrogenase), EC 1.8.1.4
   dihydrolipoamide + NAD+ → H+ + lipoamide + NADH  (cytoplasm)
   Genes: HMPREF9294_RS04345

19. 3-Phospho-D-erythronate hydro-lyase
   3-Phospho-D-erythronate ⇌ H2O + Phosphoenol-4-deoxy-3-tetrulosonate  (cytoplasm)
   Genes: HMPREF9294_RS00690 or WP_044244236.1

20. Phosphofructokinase, EC 2.7.1.11
   ATP + D-Tagatose 6-phosphate → ADP + H+ + D-Tagatose 1,6-biphosphate  (cytoplasm)
   Genes: HMPREF9294_RS03635 or WP_004330957.1 or WP_044244749.1

21. Phosphoglycerate Mutase, EC 5.4.2.1, 5.4.2.11, 5.4.2.12
   D-Glycerate 2-phosphate ⇌ 3-Phospho-D-glycerate  (cytoplasm)
   Genes: 910312.3.820_33.peg

22. Pyruvate,phosphate dikinase., EC 2.7.9.1
   ATP + phosphate + Pyruvate → AMP + H+ + Phosphoenolpyruvate + Diphosphate  (cytoplasm)
   Genes: HMPREF9294_RS01405 or WP_004330546.1

Genes: HMPREF9294_RS08370, HMPREF9294_RS01125, 910312.3.786_3.peg, 910312.3.636_4.peg, 910312.3.772_9.peg, HMPREF9294_RS06705, WP_044244893.1, WP_004331212.1, HMPREF9294_RS04760, 910312.3.1604_11.peg, WP_004330778.1, HMPREF9294_RS02585, HMPREF9294_RS04345, HMPREF9294_RS00690, WP_044244236.1, 910312.3.684_22.peg, HMPREF9294_RS03635, WP_004330957.1, WP_044244749.1, 910312.3.899_27.peg, 910312.3.301_30.peg, 910312.3.820_33.peg, HMPREF9294_RS01575, WP_004330581.1, HMPREF9294_RS01405, WP_004330546.1, 910312.3.678_45.peg